Organism: Salmonella bongori serovar 66:z41:- str. SA19983605. Proteins placed by automatic annotation (unreviewed entries).

Sub-pathway: UDP-alpha-D-glucuronate from UDP-alpha-D-glucose
Step 1 of 1: UDP-glucose 6-dehydrogenase (EC 1.1.1.22). Genes: LFZ56_08180 (A0A248K7J9)
  UDP-alpha-D-glucose + 2 NAD(+) + H2O = UDP-alpha-D-glucuronate + 2 NADH + 3 H(+) [RHEA:23596]

Pathway: UDP-alpha-D-glucuronate biosynthesis (nucleotide-sugar biosynthesis) in Salmonella bongori serovar 66:z41:- str. SA19983605.
